L-proline biosynthesis in Methylosinus trichosporium OB3b

Class: Amino-acid biosynthesis. Proteins placed by automatic annotation (unreviewed entries).

Sub-pathway: L-glutamate 5-semialdehyde from L-glutamate
Step 1 of 2: glutamate 5-kinase (EC 2.7.2.11). Genes: proB (CQW49_02220, A0A2D2CVK4)
  L-glutamate + ATP = L-glutamyl 5-phosphate + ADP [RHEA:14877]
Step 2 of 2: glutamate-5-semialdehyde dehydrogenase (EC 1.2.1.41). Genes: proA (CQW49_15675, A0A2D2D2E7)
  L-glutamate 5-semialdehyde + phosphate + NADP(+) = L-glutamyl 5-phosphate + NADPH + H(+) [RHEA:19541]

Sub-pathway: L-proline from L-glutamate 5-semialdehyde
Step 1 of 1: pyrroline-5-carboxylate reductase (EC 1.5.1.2). Genes: proC (CQW49_02875, A0A2D2CW11)
  L-proline + NADP(+) = (S)-1-pyrroline-5-carboxylate + NADPH + 2 H(+) [RHEA:14109]
  L-proline + NAD(+) = (S)-1-pyrroline-5-carboxylate + NADH + 2 H(+) [RHEA:14105]

Not placed at a step:
Other members. Genes: rocD (CQW49_17895, A0A2D2D3G0)
